MapMan bin: Protein biosynthesis > translation initiation > Pre-Initiation Complex (PIC) module > eIF2 Met-tRNA binding factor activity > eIF2-regulatory factor (eIF5C)
Species: Lonicera japonica
Database: MapMan bin assignment (PLAZA 5.0)
Identifier: 17.4.1.2.4
Parent bin: Protein biosynthesis > translation initiation > Pre-Initiation Complex (PIC) module > eIF2 Met-tRNA binding factor activity

Genes assigned to this bin (2):
- Lj1C575G1
- Lj1C595G1
